Thiamine diphosphate biosynthesis in Gadus morhua

Class: Cofactor biosynthesis. Proteins placed by automatic annotation (unreviewed entries).

Sub-pathway: thiamine diphosphate from thiamine
Step 1 of 1. Genes: tpk1 (A0A8C5BVM7)
  thiamine + UTP = thiamine diphosphate + UMP + H(+) [RHEA:79423]
